Organism: Limimaricola cinnabarinus LL-001. Proteins placed by automatic annotation (unreviewed entries).

Sub-pathway: L-isoleucine from 2-oxobutanoate
Step 1 of 4: acetolactate synthase (EC 2.2.1.6). Genes: MBELCI_2967 (U2Z683), MBELCI_2966 (U3AGW3)
  2 pyruvate + H(+) = (2S)-2-acetolactate + CO2 [RHEA:25249]
Step 2 of 4: ketol-acid reductoisomerase (NADP(+)) (EC 1.1.1.86); ketol-acid reductoisomerase [NAD(P)(+)] (EC 1.1.1.383). Genes: ilvC (MBELCI_0033, U2YHI8)
  (2R)-2,3-dihydroxy-3-methylbutanoate + NADP(+) = (2S)-2-acetolactate + NADPH + H(+) [RHEA:22068]
  (2R,3R)-2,3-dihydroxy-3-methylpentanoate + NADP(+) = (S)-2-ethyl-2-hydroxy-3-oxobutanoate + NADPH + H(+) [RHEA:13493]
Step 3 of 4: dihydroxy-acid dehydratase (EC 4.2.1.9). Genes: ilvD (MBELCI_2581, U3AFS3)
  (2R)-2,3-dihydroxy-3-methylbutanoate = 3-methyl-2-oxobutanoate + H2O [RHEA:24809]
  (2R,3R)-2,3-dihydroxy-3-methylpentanoate = (S)-3-methyl-2-oxopentanoate + H2O [RHEA:27694]
Step 4 of 4: branched-chain-amino-acid transaminase (EC 2.6.1.42). Genes: ilvE (MBELCI_0831, U3AAQ9)
  L-isoleucine + 2-oxoglutarate = (S)-3-methyl-2-oxopentanoate + L-glutamate [RHEA:24801]
  L-leucine + 2-oxoglutarate = 4-methyl-2-oxopentanoate + L-glutamate [RHEA:18321]
  L-valine + 2-oxoglutarate = 3-methyl-2-oxobutanoate + L-glutamate [RHEA:24813]

Pathway: L-isoleucine biosynthesis (amino-acid biosynthesis) in Limimaricola cinnabarinus LL-001.
